Pentose phosphate pathway in Haloechinothrix alba

Class: Carbohydrate degradation. Proteins placed by automatic annotation (unreviewed entries).

Sub-pathway: D-glyceraldehyde 3-phosphate and beta-D-fructose 6-phosphate from D-ribose 5-phosphate and D-xylulose 5-phosphate (non-oxidative stage)
Step 2 of 3: transaldolase (EC 2.2.1.2). Genes: tal (SAMN06265360_10821, A0A238WX12), tal (SAMN06265360_11297, A0A238XUT0), tal (SAMN06265360_113103, A0A238Y3E6)
  D-sedoheptulose 7-phosphate + D-glyceraldehyde 3-phosphate = D-erythrose 4-phosphate + beta-D-fructose 6-phosphate [RHEA:17053]

Sub-pathway: D-ribulose 5-phosphate from D-glucose 6-phosphate (oxidative stage)
Step 1 of 3: glucose-6-phosphate dehydrogenase (NADP(+)) (EC 1.1.1.49); glucose-6-phosphate dehydrogenase [NAD(P)(+)] (EC 1.1.1.363). Genes: zwf (SAMN06265360_10823, A0A238WX34), zwf (SAMN06265360_11296, A0A238XVI0), zwf (SAMN06265360_11929, A0A238Z4H3)
  D-glucose 6-phosphate + NADP(+) = 6-phospho-D-glucono-1,5-lactone + NADPH + H(+) [RHEA:15841]
Step 2 of 3: 6-phosphogluconolactonase (EC 3.1.1.31). Genes: pgl (SAMN06265360_10824, A0A238WX44), pgl (SAMN06265360_11395, A0A238Y2V1)
  6-phospho-D-glucono-1,5-lactone + H2O = 6-phospho-D-gluconate + H(+) [RHEA:12556]
